Organism: Prunus persica
Source: PpersicaCyc enzyme list, placed on PMN pathways by enzyme name (computationally predicted pathway/genome database)

Reaction steps:
1. (7,8-dihydropterin-6-yl)methyl diphosphate + 4-aminobenzoate => 7,8-dihydropteroate + diphosphate (EC 2.5.1.15)
   enzyme: dihydropteroate synthase, encoded by Prupe.1G566200
2. L-glutamate + 7,8-dihydropteroate + ATP => H+ + 7,8-dihydrofolate monoglutamate + phosphate + ADP (EC 6.3.2.12)
   enzyme: dihydrofolate synthetase, encoded by Prupe.2G307100
3. a 7,8-dihydrofolate + NADPH + H+ => a tetrahydrofolate + NADP+ (EC 1.5.1.3)
   enzyme: dihydrofolate reductase, encoded by Prupe.7G024500, Prupe.8G092500, Prupe.1G526700

Genes (5): Prupe.1G566200, Prupe.2G307100, Prupe.7G024500, Prupe.8G092500, Prupe.1G526700

Pathway name: tetrahydrofolate biosynthesis I

Identifier: PWY-6614
Synonyms: folic acid biosynthesis I; folate biosynthesis I; THF biosynthesis I
Pathway class: Folate Biosynthesis
Linked pathways: 5,6,7,8-tetrahydrofolate -> folate polyglutamylation; (7,8-dihydropterin-6-yl)methyl diphosphate -> 6-hydroxymethyl-dihydropterin diphosphate biosynthesis I; 4-aminobenzoate -> 4-aminobenzoate biosynthesis; a tetrahydrofolate -> folate polyglutamylation
Evidence in the reference record: experimental

Summary (from the reference record of this pathway):
General Background Tetrahydrofolate (vitamin B9) and its derivatives, commonly termed folates, are essential cofactors that facilitate the transfer of one-carbon units from donor molecules into important biosynthetic pathways leading to methionine, purine, and pyrimidine biosynthesis. Folates also mediate the interconversion of serine and glycine, play a role in histidine catabolism [PMID 11001804], and in plants are also involved in photorespiration, amino acid metabolism and chloroplastic protein biosynthesis [PMID 11960743] [PMID 12644692]. Folates are abundant in green leaves, and folic acid was initially isolated from a large amount (four tons) of spinach leaves. The name folate is derived from the Latin folium (leaf) [PMID 3067148]. Folates are modified by the addition of glutamate moieties conjugated one to another via a series of γ-glutamyl links to form an oligo-γ-glutamyl tail. The polyglutamylated forms are usually preferred by the enzymes that use folates since the turnover rate of those compounds is markedly increased [PMID 9190084]. In addition, in eukaryotic cells the glutamylated forms of folate facilitate the retention of the vitamin within the cell and its subcellular compartments [PMID 1916088]. The product of this pathway, tetrahydropteroyl mono-L-glutamate (tetrahydropteroylmonoglutamate, H4PteGlu1, THF), is merely the parent structure of this large family of coenzymes. Members of the family differ in the oxidation state of the pteridine ring, the character of the one-carbon substituent at the N5 and N10 positions (see folate transformations I), and the number of conjugated glutamate residues (see folate polyglutamylation). About This Pathway This pathway for the de novo biosynthesis of folates is found in bacteria, fungi, and plants. Folates are tripartite molecules and are made up of a pterin, 4-aminobenzoate and L-glutamate moieties. The first two are synthesized from GTP and chorismate, respectively (see pathway 6-hydroxymethyl-dihydropterin diphosphate biosynthesis I for the biosynthesis of the former). The consecutive action of the FolK, FolP, FolC, and FolA enzymes finally produces the final product, tetrahydropteroyl mono-L-glutamate [PMID 12039964]. In plants the pterin moiety is formed from GTP in the cytosol, which couples to pABA (synthesized in plastids) in mitochondria followed by subsequent glutamylation and reduction steps which may take place in cytosol, mitochondria and plastids [PMID 11960743, 11752472]. The recent discovery that folylpolyglutamate synthases are present in cytosol, mitochondria and plastids with each of them encoded by a different gene in Arabidopsis thaliana [PMID 11752472] points to the fact that at least parts of the pathway can be carried out independently in those compartments. In addition to the de novo pathway, many organisms also possess salvage pathways that are used to re-synthesize tetrahydrofolate from breakdown products of folates in the cell, such as 5 or 10-formyl-tetrahydrofolate. About Folates In Animals While plants and many microorganisms can synthesize folate coenzymes by the de novo synthesis pathway, vertebrates are absolutely dependent on nutritional sources, making folate a vitamin. Food folates exist mainly as N5-methyl-tetrahydropteroyl mono-L-glutamate (5-methyl-H4PteGlun) and 10-formyl-tetrahydrofolate mono-L-glutamate (formyl-H4PteGlun) [PMID 405403]. Polyglutamyl folates are hydrolyzed to folylmonoglutamates by γ-glutamyl hydrolase, and metabolized within the enterocyte into 5-methyl-H4PteGlu1. This monoglutamyl folate coenzyme is the plasma form of the vitamin [PMID 13906633, 2736319], and is transported to peripheral tissues where it is demethylated by the vitamin B12-dependent folylpolyglutamate γ-glutamyl hydrolase to monoglutamyl tetrahydrofolate (H4PteGlu1). Insufficient supply of the vitamin in vertebrates leads to anemia in adults, and has been shown to cause neural tube malformation in human embryos [PMID 11744531]. In addition, folate defficiency has been linked to a number of other birth defects, several types of cancer, dementia, affective disorders, Down's syndrom, and serious conditions affecting pregnancy outcome (for a review, see [PMID 11001804]).
